L-threonine biosynthesis in Sistotremastrum niveocremeum HHB9708

Class: Amino-acid biosynthesis. Proteins placed by automatic annotation (unreviewed entries).

Sub-pathway: L-threonine from L-aspartate
Step 3 of 5: homoserine dehydrogenase (EC 1.1.1.3). Genes: SISNIDRAFT_477642 (A0A164XRA9)
  L-homoserine + NADP(+) = L-aspartate 4-semialdehyde + NADPH + H(+) [RHEA:15761]
Step 4 of 5: homoserine kinase (EC 2.7.1.39). Genes: SISNIDRAFT_549612 (A0A164UGV1)
  L-homoserine + ATP = O-phospho-L-homoserine + ADP + H(+) [RHEA:13985]

Not placed at a step:
Other members. Genes: SISNIDRAFT_450814 (A0A164YKU9)
